A KEGG organism pathway
Organism: Oceanicola sp. D3 (Prokaryotes > Bacteria > Alphaproteobacteria > Oceanicola)
Projected from a reference pathway through KEGG orthologs, so not all of it need apply to this organism.
Only part of this genome's gene assignments is listed here.

[Reactions]
- Palmitoyl-CoA => Hexadecanoic acid. Palmitoyl-CoA + H2O <=> CoA + Hexadecanoic acid (R01274, EC 3.1.2.2, 3.1.2.-). Catalysed by acyl-CoA thioesterase I: FHY55_19645.

This pathway is Biosynthesis of unsaturated fatty acids - Oceanicola sp. D3.
KEGG pathway ocd01040
Class: Metabolism > Lipid metabolism
